EMBL GEMs Mycoplasma cloacale ATCC 35276: Exchange and demand reactions
Organism: Mycoplasma cloacale ATCC 35276
62 reactions.

Boundary reactions, extracellular space, both ways: H2O; H+; L-Leucine; 3'-AMP; 4-Aminobenzoate; L-Alanine; Chloride; 4-Aminobutanoate; Acetaldehyde; Phosphate; Riboflavin; Ammonium; D-Alanine; L-Glutamine; L-Arginine; Cys-Gly; Fe3+; L-Lysine; Ornithine; L-Aspartate; L-Phenylalanine; Potassium; Benzoate; Calcium; Magnesium; Mn2+; Co2+; Zinc; Formate; CMP; CO2; Coenzyme A; Cu2+; O2; L-Glutamate; Decanoate (n-C10:0); Hexadecanoate (n-C16:0); Octadecanoate (n-C18:0); Folate; Glycerophosphoglycerol; Galactitol; Glycolate; Guanosine; Guanine; Hydrogen sulfide; L-Histidine; Hypoxanthine; Isocitrate; L-Isoleucine; Indole; L-Methionine; Undecaprenyl-diphospho-N-acetylmuramoyl-(N-acetylglucosamine)-L-ala-D-glu-meso-2,6-diaminopimeloyl-D-ala-D-ala; Nitrite; N Ribosylnicotinamide C11H15N2O5; Putrescine; Sulfate; L-Tyrosine; L-Valine; Thiamin; Thymidine; L-Threonine O-3-phosphate; Uracil.